Organism: Zea mays
Source: MapMan bin assignment (PLAZA 5.0)

Genes assigned to this bin (3):
- LOC100273306 (uncharacterized LOC100273306)
- LOC100284730 (uncharacterized LOC100284730)
- LOC542270 (cell division control protein2 homolog)

MapMan bin: Protein modification > phosphorylation > CMGC protein kinase superfamily > CDK protein kinase families > protein kinase (CDKA)
Identifier: 18.4.3.1.1
Parent bin: Protein modification > phosphorylation > CMGC protein kinase superfamily > CDK protein kinase families
